L-histidine biosynthesis in Bradyrhizobium betae

Class: Amino-acid biosynthesis. Proteins placed by automatic annotation (unreviewed entries).

Sub-pathway: L-histidine from 5-phospho-alpha-D-ribose 1-diphosphate
Step 1 of 9: ATP phosphoribosyltransferase (EC 2.4.2.17). Genes: hisG (B5V03_39840, A0A4Q1UJ43)
  1-(5-phospho-beta-D-ribosyl)-ATP + diphosphate = 5-phospho-alpha-D-ribose 1-diphosphate + ATP [RHEA:18473]
Step 2 of 9: phosphoribosyl-ATP diphosphatase (EC 3.6.1.31). Genes: hisE (B5V03_11410, A0A4Q1VBW7), hisE (B5V03_14980, A0A4Q1VEA3)
  1-(5-phospho-beta-D-ribosyl)-ATP + H2O = 1-(5-phospho-beta-D-ribosyl)-5'-AMP + diphosphate + H(+) [RHEA:22828]
Step 3 of 9: phosphoribosyl-AMP cyclohydrolase (EC 3.5.4.19); phosphoribosyl-ATP diphosphatase (EC 3.6.1.31). Genes: hisI (B5V03_05875, A0A4Q1VHN6)
  1-(5-phospho-beta-D-ribosyl)-5'-AMP + H2O = 1-(5-phospho-beta-D-ribosyl)-5-[(5-phospho-beta-D-ribosylamino)methylideneamino]imidazole-4-carboxamide [RHEA:20049]
  1-(5-phospho-beta-D-ribosyl)-ATP + H2O = 1-(5-phospho-beta-D-ribosyl)-5'-AMP + diphosphate + H(+) [RHEA:22828]
Step 4 of 9: 1-(5-phosphoribosyl)-5-[(5-phosphoribosylamino)methylideneamino]imidazole-4-carboxamide isomerase (EC 5.3.1.16). Genes: hisA (B5V03_11400, A0A4Q1VDE1)
  1-(5-phospho-beta-D-ribosyl)-5-[(5-phospho-beta-D-ribosylamino)methylideneamino]imidazole-4-carboxamide = 5-[(5-phospho-1-deoxy-D-ribulos-1-ylimino)methylamino]-1-(5-phospho-beta-D-ribosyl)imidazole-4-carboxamide [RHEA:15469]
Step 5 of 9: imidazole glycerol-phosphate synthase (EC 4.3.2.10). Genes: hisF (B5V03_11405, A0A4V1P6R6)
  5-[(5-phospho-1-deoxy-D-ribulos-1-ylimino)methylamino]-1-(5-phospho-beta-D-ribosyl)imidazole-4-carboxamide + L-glutamine = D-erythro-1-(imidazol-4-yl)glycerol 3-phosphate + 5-amino-1-(5-phospho-beta-D-ribosyl)imidazole-4-carboxamide + L-glutamate + H(+) [RHEA:24793]
Step 5 of 9: imidazole glycerol-phosphate synthase (EC 4.3.2.10); glutaminase (EC 3.5.1.2). Genes: hisH (B5V03_11395, A0A4Q1V9V4)
  5-[(5-phospho-1-deoxy-D-ribulos-1-ylimino)methylamino]-1-(5-phospho-beta-D-ribosyl)imidazole-4-carboxamide + L-glutamine = D-erythro-1-(imidazol-4-yl)glycerol 3-phosphate + 5-amino-1-(5-phospho-beta-D-ribosyl)imidazole-4-carboxamide + L-glutamate + H(+) [RHEA:24793]
  L-glutamine + H2O = L-glutamate + NH4(+) [RHEA:15889]
Step 6 of 9: imidazoleglycerol-phosphate dehydratase (EC 4.2.1.19). Genes: hisB (B5V03_11385, A0A4Q1VCQ2)
  D-erythro-1-(imidazol-4-yl)glycerol 3-phosphate = 3-(imidazol-4-yl)-2-oxopropyl phosphate + H2O [RHEA:11040]
Step 7 of 9: histidinol-phosphate transaminase (EC 2.6.1.9). Genes: hisC (B5V03_39275, A0A4Q1UH08), hisC (B5V03_15520, A0A4V1P700)
  L-histidinol phosphate + 2-oxoglutarate = 3-(imidazol-4-yl)-2-oxopropyl phosphate + L-glutamate [RHEA:23744]
Step 9 of 9: histidinol dehydrogenase (EC 1.1.1.23). Genes: hisD (B5V03_14660, A0A4Q1VDC1)
  L-histidinol + 2 NAD(+) + H2O = L-histidine + 2 NADH + 3 H(+) [RHEA:20641]
